A KEGG organism pathway
Organism: Rugositalea oryzae (Prokaryotes > Bacteria > Alphaproteobacteria > Rugositalea)
Derived from the reference map by orthology, which does not show that the pathway is active here.

## Interactions and regulation (reference wiring, genes placed by orthology)
* Key: -> activation, -| inhibition, => induced expression, =| repressed expression, --- binding, -+- dissociation, ..> indirect effect, -/- lost interaction, ... state change.
* RHPLAN_17470 [acrA] group (RHPLAN_17470 [acrA], RHPLAN_17490 [acrA], RHPLAN_33820 [acrA], RHPLAN_68510 [acrA]) --- RHPLAN_04970 [acrB] group (RHPLAN_04970 [acrB], RHPLAN_17460 [acrB], RHPLAN_17480 [acrB], RHPLAN_33810 [acrB], RHPLAN_68520 [acrB])
* the complex of RHPLAN_17470 [acrA] group + RHPLAN_04970 [acrB] group --- RHPLAN_22970 [tolC]/RHPLAN_34070 [tolC]
* RHPLAN_39150 [lpxA] -> KDO2-lipid A

## Genes
* RHPLAN_43630: N-acetylmuramoyl-L-alanine amidase [K01448; EC 3.5.1.28]
* RHPLAN_15770: ErfK/YbiS/YcfS/YnhG protein [K19236]
* RHPLAN_16230: ErfK/YbiS/YcfS/YnhG-like protein [K19236]
* RHPLAN_26190: ErfK/YbiS/YcfS/YnhG protein [K19236]
* RHPLAN_31270: ErfK/YbiS/YcfS/YnhG family protein [K19236]
* RHPLAN_35640: ErfK/YbiS/YcfS/YnhG protein [K19236]
* RHPLAN_56950: ErfK/YbiS/YcfS/YnhG protein [K19236]
* RHPLAN_30010: DO-like serine protease [K04771; EC 3.4.21.107]
* RHPLAN_57460: HtrA protease/chaperone protein [K04771; EC 3.4.21.107]
* RHPLAN_69400: periplasmic serine protease, Do/DeqQ family [K04771; EC 3.4.21.107]
* RHPLAN_35100: cyclophilin type peptidyl-prolyl cis-trans isomerase [K03767; EC 5.2.1.8]
* RHPLAN_17470: RND family efflux transporter, MFP subunit [K03585]
* RHPLAN_17490: secretion protein HlyD [K03585]
* RHPLAN_33820: efflux transporter, RND family, MFP subunit [K03585]
* RHPLAN_68510: RND family efflux transporter, MFP subunit [K03585]
* RHPLAN_04970: transporter, hydrophobe/amphiphile efflux-1 (HAE1) family [K18138]
* RHPLAN_17460: hydrophobe/amphiphile efflux-1 (HAE1) family transporter [K18138]
* RHPLAN_17480: acriflavin resistance protein [K18138]
* RHPLAN_33810: acriflavin resistance protein [K18138]
* RHPLAN_68520: hydrophobe/amphiphile efflux-1 (HAE1) family RND transporter [K18138]
* RHPLAN_22970: type I secretion outer membrane protein, TolC family [K12340]
* RHPLAN_34070: TolC family type I secretion outer membrane protein [K12340]
* RHPLAN_39150: acyl-(acyl-carrier-protein)-UDP-N-acetylglucosamine O-acyltransferase [K00677; EC 2.3.1.129]

Name of this pathway: Cationic antimicrobial peptide (CAMP) resistance - Rugositalea oryzae
KEGG pathway rhz01503
Class: Human Diseases > Drug resistance: antimicrobial

Cationic antimicrobial peptides (CAMPs) play an important role in host defense against microbial infection and are key components of the innate immune response. These are found among all classes of life ranging from prokaryotes to humans. In addition to the natural peptides, thousands of synthetic variants have been produced. CAMPs weaken the integrity of the bacterial inner and outer membranes and subsequently kill bacterial cells. On the other hand, bacteria have developed a number of mechanisms against CAMPs. These resistance mechanisms include decreased affinity to CAMPs by substitution of anionic cell surface constituents with cationic molecules; biosynthesis and crosslinking of cell envelope components; external trapping mechanisms that bind or neutralize the CAMPs by direct secretion of proteins, or the release of CAMPs binding molecules from the host cell surface; membrane efflux pumps; and production of peptidases.
